A KEGG organism pathway
Organism: Streptomyces ficellus (Prokaryotes > Bacteria > Actinomycetota > Streptomyces)
Projected from a reference pathway through KEGG orthologs, so not all of it need apply to this organism.

Reactions:
* 4-Methylbenzyl alcohol => p-Tolualdehyde. 4-Methylbenzyl alcohol + NAD+ <=> p-Tolualdehyde + NADH + H+ (R05282, EC 1.1.1.90). Catalysed by aryl-alcohol dehydrogenase: EIZ62_30685.
* 2-Methylbenzyl alcohol => 2-Methylbenzaldehyde. 2-Methylbenzyl alcohol + NAD+ <=> 2-Methylbenzaldehyde + NADH + H+ (R05348, EC 1.1.1.90). Catalysed by aryl-alcohol dehydrogenase: EIZ62_30685.
* 3-Methylbenzyl alcohol => 3-Methylbenzaldehyde. 3-Methylbenzyl alcohol + NAD+ <=> 3-Methylbenzaldehyde + NADH + H+ (R05347, EC 1.1.1.90). Catalysed by aryl-alcohol dehydrogenase: EIZ62_30685.

The pathway described above: Xylene degradation - Streptomyces ficellus
KEGG pathway sfic00622
Class: Metabolism > Xenobiotics biodegradation and metabolism
